Phosphatidylethanolamine biosynthesis in Helicobacter canis NCTC 12740

Class: Phospholipid metabolism. Proteins placed by automatic annotation (unreviewed entries).

Other members. Genes: HMPREF2087_01709 (V8CFS9)
